Organism: Kwoniella mangroviensis CBS 10435. Proteins placed by automatic annotation (unreviewed entries).

Sub-pathway: 5-aminolevulinate from glycine
Step 1 of 1: 5-aminolevulinate synthase (EC 2.3.1.37). Genes: L486_06617 (A0A1B9IJZ1)
  succinyl-CoA + glycine + H(+) = 5-aminolevulinate + CO2 + CoA [RHEA:12921]

Sub-pathway: coproporphyrinogen-III from 5-aminolevulinate
Step 1 of 4: porphobilinogen synthase (EC 4.2.1.24). Genes: L486_00400 (A0A1B9IZ03)
  2 5-aminolevulinate = porphobilinogen + 2 H2O + H(+) [RHEA:24064]
Step 4 of 4: uroporphyrinogen decarboxylase (EC 4.1.1.37). Genes: L486_07202 (A0A1B9II50)
  uroporphyrinogen III + 4 H(+) = coproporphyrinogen III + 4 CO2 [RHEA:19865]

Sub-pathway: protoporphyrin-IX from protoporphyrinogen-IX
Step 1 of 1: protoporphyrinogen oxidase (EC 1.3.3.4). Genes: L486_01217 (A0A1B9J197)
  protoporphyrinogen IX + 3 O2 = protoporphyrin IX + 3 H2O2 [RHEA:25576]

Not placed at a step:
Other members. Genes: L486_02578 (A0A1B9IWJ5), L486_01383 (A0A1B9J1Q9)

Pathway: protoporphyrin-IX biosynthesis (porphyrin-containing compound metabolism) in Kwoniella mangroviensis CBS 10435.
